Terpenoid biosynthesis in Fusarium phyllophilum

Class: Secondary metabolite biosynthesis. Proteins placed by automatic annotation (unreviewed entries).

Member: 4-hydroxybenzoate polyprenyltransferase (EC 2.5.1.39). Genes: FPHYL_6210 (A0A8H5JVD6)
  an all-trans-polyprenyl diphosphate + 4-hydroxybenzoate = a 4-hydroxy-3-(all-trans-polyprenyl)benzoate + diphosphate [RHEA:44504]
